Organism: Ceratophyllum demersum
Source: MapMan bin assignment (PLAZA 5.0)

Basal transcription factor (15):
CDE11G0972, CDE05G3585, CDE02G0902, CDE08G0968, CDE01G0673, CDE06G1794, CDE05G2599, CDE12G0545, CDE07G1121, CDE09G1260, CDE08G1166, CDE11G0552, CDE08G1386, CDE02G3800, CDE09G0664

Transcription factor (31):
CDE02G3812, CDE10G0756, CDE11G0872, CDE12G0394, CDE02G1714, CDE07G2073, CDE04G2942, CDE02G2643, CDE08G0018, CDE02G3366, CDE10G1256, CDE04G2564, CDE09G0047, CDE02G2755, CDE05G0738, CDE02G3781, CDE09G0687, CDE04G1094, CDE10G0759, CDE04G0495, CDE01G0187, CDE10G1168, CDE10G1041, CDE02G3066, CDE06G1245,
CDE04G0383, CDE12G0521, CDE12G0728, CDE04G1753, CDE06G2314, CDE07G1902

MapMan bin: RNA biosynthesis > organelle machinery > transcriptional regulation
Identifier: 15.6.2
Parent bin: RNA biosynthesis > organelle machinery
Child terms with annotated genes: RNA biosynthesis > organelle machinery > transcriptional regulation > basal transcription factor (Sigma) (15); RNA biosynthesis > organelle machinery > transcriptional regulation > transcription factor (mTERF) (31)
